Gut microbiome atlas model msp_1556: Alanine, aspartate and glutamate metabolism
Organism: Holdemania filiformis (metagenomic species pangenome msp_1556)
11 reactions.
The model file names no subsystems; reactions are grouped by the subsystem or pathway that their identifiers have in BiGG, VMH, KEGG or MetaCyc, so a group may be only a fragment of its pathway.

- NADPH + NH3 + 2-Oxoglutarate + H+ → H2O + NADP + L-Glutamate in the cytosol. L-Glutamate:NADP+ oxidoreductase (deaminating) (EC 1.4.1.3, 1.4.1.4), no gene assigned.
- ATP + NH3 + L-Glutamate → ADP + Phosphate + L-Glutamine + H+ in the cytosol. L-Glutamate:ammonia ligase (ADP-forming) (EC 6.3.1.2), no gene assigned.
- NADPH + 2-Oxoglutarate + L-Glutamine + H+ → NADP + 2 L-Glutamate in the cytosol. L-Glutamate:NADP+ oxidoreductase (transaminating) (EC 1.4.1.13), no gene assigned.
- 2-Oxoglutarate + L-Aspartate ⇌ L-Glutamate + Oxaloacetate in the cytosol. L-Aspartate:2-oxoglutarate aminotransferase (EC 2.6.1.1), no gene assigned.
- NADH + L-Glutamate + H+ → 2 H2O + NAD + 1-Pyrroline-5-carboxylate in the cytosol. L-1-Pyrroline-5-carboxylate:NAD+ oxidoreductase (EC 1.5.1.12), no gene assigned.
- NADPH + L-Glutamate + H+ → 2 H2O + NADP + 1-Pyrroline-5-carboxylate in the cytosol. L-1-Pyrroline-5-carboxylate:NAD+ oxidoreductase (EC 1.5.1.12), no gene assigned.
- H2O + L-Glutamine → NH3 + L-Glutamate in the cytosol. L-Glutamine amidohydrolase (EC 3.5.1.2, 3.5.1.38, 6.3.5.5), no gene assigned.
- H2O + ATP + L-Aspartate + L-Glutamine → PPi + AMP + L-Glutamate + L-Asparagine in the cytosol. L-aspartate:L-glutamine amido-ligase (AMP-forming) (EC 6.3.5.4), no gene assigned.
- L-Glutamine + D-fructose-6-phosphate → L-Glutamate + D-Glucosamine phosphate in the cytosol. L-Glutamine:D-fructose-6-phosphate aminotransferase (hexose (EC 2.6.1.16), no gene assigned.
- H2O + O2 + L-Aspartate → NH3 + H2O2 + Oxaloacetate in the cytosol. L-Aspartic acid:oxygen oxidoreductase (deaminating) (EC 1.4.3.2, 1.4.3.16), no gene assigned.
- L-Aspartate ⇌ D-Aspartate in the cytosol. L-Aspartate racemase (EC 5.1.1.13), no gene assigned.